Fructose and mannose metabolism - Heyndrickxia vini
KEGG pathway bvj00051
Organism: Heyndrickxia vini (Prokaryotes > Bacteria > Bacilli > Heyndrickxia)
Derived from the reference map by orthology, which does not show that the pathway is active here.
Only part of this genome's gene assignments is listed here.
Class: Metabolism > Carbohydrate metabolism

[Reactions]
* D-Fructose 6-phosphate => D-Fructose 1,6-bisphosphate. ATP + D-Fructose 6-phosphate <=> ADP + D-Fructose 1,6-bisphosphate (R00756, EC 2.7.1.11). Catalysed by 6-phosphofructokinase 1: pfkA (I5776_06935).
* D-Fructose 1,6-bisphosphate => D-Fructose 6-phosphate. D-Fructose 1,6-bisphosphate + H2O <=> D-Fructose 6-phosphate + Orthophosphate (R00762, EC 3.1.3.11). Catalysed by fructose-1,6-bisphosphatase II: glpX (I5776_20060).
* D-Fructose 1,6-bisphosphate <=> D-Glyceraldehyde 3-phosphate. D-Fructose 1,6-bisphosphate <=> Glycerone phosphate + D-Glyceraldehyde 3-phosphate (R01068, EC 4.1.2.13). Catalysed by fructose-bisphosphate aldolase, class II: I5776_20075.
* D-Glyceraldehyde 3-phosphate <=> Glycerone phosphate (R01015, EC 5.3.1.1). Catalysed by triosephosphate isomerase (TIM): I5776_05380.
* D-Fructose 1-phosphate <=> Glycerone phosphate + D-Glyceraldehyde (R02568, EC 4.1.2.13). Catalysed by fructose-bisphosphate aldolase, class II: I5776_20075.
* D-Fructose 1-phosphate => D-Fructose 1,6-bisphosphate. ATP + D-Fructose 1-phosphate <=> ADP + D-Fructose 1,6-bisphosphate (R13203, EC 2.7.1.56). Catalysed by 1-phosphofructokinase: pfkB (I5776_12810).
* D-Fructose => D-Fructose 1-phosphate. Protein N(pi)-phospho-L-histidine + D-Fructose <=> Protein histidine + D-Fructose 1-phosphate (R03232, EC 2.7.1.202). Catalysed by fructose PTS system EIIBC or EIIC component: I5776_12805.
* D-Allose 6-phosphate <=> D-Allulose 6-phosphate (R09030, EC 5.3.1.6). Catalysed by ribose 5-phosphate isomerase B: rpiB (I5776_19995).
* D-Mannitol 1-phosphate <=> D-Fructose 6-phosphate. D-Mannitol 1-phosphate + NAD+ <=> D-Fructose 6-phosphate + NADH + H+ (R00758, EC 1.1.1.17). Catalysed by mannitol-1-phosphate 5-dehydrogenase: I5776_17455.
* Mannitol => D-Mannitol 1-phosphate. Protein N(pi)-phospho-L-histidine + Mannitol <=> Protein histidine + D-Mannitol 1-phosphate (R02704, EC 2.7.1.197). Catalysed by mannitol PTS system EIICBA or EIICB component: I5776_17465.
